A KEGG organism pathway
Organism: Marinomonas posidonica (Prokaryotes > Bacteria > other Gammaproteobacteria > Marinomonas)
Genes are placed on KEGG's reference pathway by orthology. The organism may not use every step.
Only part of this genome's gene assignments is listed here.

Reactions:
  (S)-4-Amino-5-oxopentanoate => 5-Aminolevulinate. 5-Aminolevulinate <=> (S)-4-Amino-5-oxopentanoate (R02272, EC 5.4.3.8). Catalysed by glutamate-1-semialdehyde 2,1-aminomutase: Mar181_2576.
  Hydroxymethylbilane => Uroporphyrinogen III. Hydroxymethylbilane <=> Uroporphyrinogen III + H2O (R03165, EC 4.2.1.75). Catalysed by uroporphyrinogen-III synthase: Mar181_0712.
  Uroporphyrinogen III => Coproporphyrinogen III. Uroporphyrinogen III <=> Coproporphyrinogen III + 4 CO2 (R03197, EC 4.1.1.37). Catalysed by uroporphyrinogen decarboxylase: Mar181_2729.
  Uroporphyrinogen I => Coproporphyrinogen I. Uroporphyrinogen I <=> Coproporphyrinogen I + 4 CO2 (R04972, EC 4.1.1.37). Catalysed by uroporphyrinogen decarboxylase: Mar181_2729.
  Fe2+ => Fe3+. Oxygen + 4 Fe2+ + 4 H+ <=> 4 Fe3+ + 2 H2O (R00078, EC 1.16.3.1). Catalysed by bacterioferritin: Mar181_1233, Mar181_1234.

The pathway described above: Porphyrin metabolism - Marinomonas posidonica
KEGG pathway mpc00860
Class: Metabolism > Metabolism of cofactors and vitamins

Modules complete in this genome:
  Heme biosynthesis, plants and bacteria, glutamate => heme (M00121)
